Regulon: LOC103324112 targets
Species: Prunus mume
Database: PlantRegMap
Product: transcription factor bHLH104
Method: promoter motif matches that lie in conserved elements or pass the FunTFBS conservation filter

Targets with a functional binding site (FunTFBS) (17):
LOC103342943, LOC103343476, LOC103343475, LOC103326294, LOC103329386, LOC103336934, LOC103332679, LOC103340963, LOC103327851, LOC103339253, LOC103325506, LOC103336511, LOC103328883, LOC103338279, LOC103329017, LOC103325574, LOC103339587

Targets with a motif in a conserved element (138):
LOC103318835 LOC103318881 LOC103318897 LOC103318984 LOC103319858 LOC103319944 LOC103320184 LOC103320262 LOC103320410 LOC103320550 LOC103320559 LOC103320807 LOC103321022 LOC103321023 LOC103321277 LOC103321278 LOC103321297 LOC103321409 LOC103321419 LOC103321556 LOC103321557 LOC103321794 LOC103322077 LOC103322154 LOC103322638
LOC103322793 LOC103322838 LOC103322916 LOC103323169 LOC103323443 LOC103323647 LOC103324314 LOC103324315 LOC103324339 LOC103324354 LOC103324799 LOC103325108 LOC103325708 LOC103325790 LOC103326494 LOC103326525 LOC103326707 LOC103327924 LOC103327926 LOC103327934 LOC103328426 LOC103328508 LOC103328750 LOC103328798 LOC103328873
LOC103329237 LOC103329302 LOC103329573 LOC103329591 LOC103330056 LOC103330120 LOC103330284 LOC103330293 LOC103330312 LOC103331584 LOC103331889 LOC103332021 LOC103332315 LOC103332390 LOC103332821 LOC103333147 LOC103333182 LOC103333187 LOC103333250 LOC103333299 LOC103333542 LOC103333634 LOC103333780 LOC103333806 LOC103334225
LOC103334269 LOC103334346 LOC103334386 LOC103334426 LOC103334617 LOC103334690 LOC103334761 LOC103334882 LOC103334883 LOC103335425 LOC103335489 LOC103335962 LOC103336420 LOC103336679 LOC103336827 LOC103337224 LOC103337272 LOC103337295 LOC103337550 LOC103337592 LOC103337613 LOC103338047 LOC103338147 LOC103338314 LOC103338315
LOC103338327 LOC103338388 LOC103338517 LOC103338556 LOC103338665 LOC103338675 LOC103338699 LOC103338773 LOC103339070 LOC103339314 LOC103339445 LOC103339724 LOC103339759 LOC103340322 LOC103340326 LOC103340598 LOC103341182 LOC103341215 LOC103341264 LOC103341368 LOC103341844 LOC103342094 LOC103342298 LOC103342316 LOC103342365
LOC103342783 LOC103342794 LOC103342867 LOC103342915 LOC103343114 LOC103343836 LOC103343987 LOC103344527 LOC103344699 LOC107881263 LOC107881344 LOC107881741 TRNAM-CAU
